Phenylacetate degradation in Streptomyces chartreusis NRRL 3882

Class: Aromatic compound metabolism. Proteins placed by automatic annotation (unreviewed entries).

Member: phenylacetate--CoA ligase (EC 6.2.1.30). Genes: paaK (SCNRRL3882_0645, A0A2N9B1F1)
  2-phenylacetate + ATP + CoA = phenylacetyl-CoA + AMP + diphosphate [RHEA:20956]
